Streptomycin biosynthesis - Corynebacterium pseudogenitalium
KEGG pathway cpsl00521
Organism: Corynebacterium pseudogenitalium (Prokaryotes > Bacteria > Actinomycetota > Corynebacterium)
The steps and any description are KEGG's general ones. This genome's genes are matched to them by orthology.
Only part of this genome's gene assignments is listed here.
Class: Metabolism > Biosynthesis of other secondary metabolites

Streptomycin is an aminocyclitol-aminoglycoside antibiotic produced by Streptomyces griseus. Streptomycin consists of aminocyclitol (streptidine), 6-deoxyhexose (streptose), and N-methyl-L-glucosamine moieties, which are formed by independent biosynthetic pathways. All of the moieties are derived from D-glucose. The streptidine moiety is synthesized via myo-inositol, which is then oxidized at C-1 and transaminated to give scyllo-inosamine. After phosphorylation, the compound is transamidinated by arginine. The same procedure is repeated at the C-3 position. The streptose moiety is made from D-glucose via a dTDP-glucose pathway. The exact biosynthetic route for the N-methyl-L-glucosamine moiety is unknown, though the biosynthetic gene cluster have been proposed.

dTDP-L-Rha biosynthesis, Glc-1P => dTDP-L-Rha (module M00793, complete in this genome)
(1) D-Glucose 1-phosphate => dTDP-glucose. dTTP + D-Glucose 1-phosphate <=> Diphosphate + dTDP-glucose (R02328, EC 2.7.7.24). Catalysed by glucose-1-phosphate thymidylyltransferase: rfbA (KBP54_01075).
(2) dTDP-glucose => dTDP-4-oxo-6-deoxy-D-glucose. dTDP-glucose <=> dTDP-4-oxo-6-deoxy-D-glucose + H2O (R06513, EC 4.2.1.46). Catalysed by dTDP-glucose 4,6-dehydratase: rfbB (KBP54_01090).
(3) dTDP-4-oxo-6-deoxy-D-glucose <=> dTDP-4-dehydro-beta-L-rhamnose (R06514, EC 5.1.3.13). Catalysed by dTDP-4-dehydrorhamnose 3,5-epimerase/reductase: rfbD (KBP54_01085).
(4) dTDP-4-dehydro-beta-L-rhamnose => dTDP-L-rhamnose. dTDP-L-rhamnose + NADP+ <=> dTDP-4-dehydro-beta-L-rhamnose + NADPH + H+ (R02777, EC 1.1.1.133). Catalysed by dTDP-4-dehydrorhamnose 3,5-epimerase/reductase: rfbD.

Further reactions
* D-Glucose 1-phosphate <=> D-Glucose 6-phosphate (R08639, EC 5.4.2.2). Catalysed by phosphoglucomutase: pgm (KBP54_08975).
* D-Glucose => D-Glucose 6-phosphate. ATP + D-Glucose <=> ADP + D-Glucose 6-phosphate (R00299, EC 2.7.1.2). Catalysed by glucokinase: KBP54_07535.

Modules complete in this genome
* dTDP-L-Rha biosynthesis, Glc-1P => dTDP-L-Rha (M00793)
